Biotin biosynthesis in Diversispora epigaea

Class: Cofactor biosynthesis. Proteins placed by automatic annotation (unreviewed entries).

Other members. Genes: Glove_709g7 (A0A397G418)
